Clusters of the STRING functional association network
Organism: Oryza barthii

Mixed, incl. mRNA stabilization, and Chloroplast mRNA processing: A0A0D3EN74, A0A0D3ETB8, A0A0D3FAI7, A0A0D3FVN9, A0A0D3G1X3, A0A0D3G5E5, A0A0D3G7G4, A0A0D3GEM5, A0A0D3GFM4, A0A0D3GS65, A0A0D3GYR5, A0A0D3GZG8
Mixed, incl. Plastid rRNA transcription, and YhbY-like superfamily: A0A0D3EN74, A0A0D3FAI7, A0A0D3G1X3, A0A0D3G5E5, A0A0D3G7G4, A0A0D3GFM4, A0A0D3GZG8
Mixed, incl. mRNA modification, and Chloroplast RNA processing: A0A0D3EP11, A0A0D3ETV7, A0A0D3EVF3, A0A0D3EX39, A0A0D3F6A1, A0A0D3FFX4, A0A0D3FHR3, A0A0D3FPI3, A0A0D3FS21, A0A0D3FTS7, A0A0D3FVD9, A0A0D3FX46, A0A0D3FZS5, A0A0D3G7Q3, A0A0D3GGU1, A0A0D3GJZ7, A0A0D3GLJ0, A0A0D3GN83, A0A0D3GPC3, A0A0D3GW70, A0A0D3GZM9, A0A0D3H088, A0A0D3HAI4, A0A0D3HE47, A0A0D3HGJ2, A0A0D3HIG7, A0A0D3HLV3, A0A0D3HX23
Mixed, incl. Leucine Rich Repeat, and Leucine Rich repeat: A0A0D3F2P9, A0A0D3FMR4, A0A0D3FQ47, A0A0D3HJW7, A0A0D3HN39, A0A0D3HQH3
Mixed, incl. Chloroplast RNA modification, and Chloroplast RNA processing: A0A0D3EP11, A0A0D3ETV7, A0A0D3EVF3, A0A0D3FHR3, A0A0D3FPI3, A0A0D3FS21, A0A0D3FTS7, A0A0D3FZS5, A0A0D3G7Q3, A0A0D3GGU1, A0A0D3GJZ7, A0A0D3GLJ0, A0A0D3GN83, A0A0D3GW70, A0A0D3H088, A0A0D3HE47, A0A0D3HGJ2, A0A0D3HIG7, A0A0D3HLV3, A0A0D3HX23
Chloroplast RNA processing, and Pentatricopeptide repeat-containing protein At4g14850-like, plant: A0A0D3EP11, A0A0D3ETV7, A0A0D3FTS7, A0A0D3G7Q3, A0A0D3GGU1, A0A0D3H088, A0A0D3HIG7
Chloroplast mRNA modification, and Mitochondrial mRNA modification: A0A0D3EVF3, A0A0D3FHR3, A0A0D3FPI3, A0A0D3FZS5, A0A0D3GN83, A0A0D3GW70, A0A0D3HE47, A0A0D3HGJ2
E+ motif, and DYW domain: A0A0D3F6A1, A0A0D3FFX4, A0A0D3FX46, A0A0D3GZM9, A0A0D3HAI4
Mixed, incl. DYW domain, and Pseudouridine synthase, RluA-like, conserved site: A0A0D3ETS8, A0A0D3F0R5, A0A0D3FT34, A0A0D3G0L5, A0A0D3G5T5, A0A0D3GIC8, A0A0D3GKW2, A0A0D3GKW4, A0A0D3GKW9, A0A0D3GKY3, A0A0D3GQQ0, A0A0D3GT02, A0A0D3HEQ5, A0A0D3HHB0, A0A0D3HVI9
Negative regulation of plant-type hypersensitive response, and DYW domain: A0A0D3ETS8, A0A0D3FT34, A0A0D3G0L5, A0A0D3G5T5, A0A0D3GIC8, A0A0D3GQQ0, A0A0D3GT02, A0A0D3HEQ5, A0A0D3HHB0, A0A0D3HVI9
Mixed, incl. Negative regulation of plant-type hypersensitive response, and E+ motif: A0A0D3FT34, A0A0D3G0L5, A0A0D3GQQ0, A0A0D3GT02, A0A0D3HVI9
Mixed, incl. Pseudouridine synthase, RluA-like, conserved site, and Blue (type 1) copper protein, binding site: A0A0D3F0R5, A0A0D3GKW2, A0A0D3GKW4, A0A0D3GKW9, A0A0D3GKY3
Carbohydrate mediated signaling, and DYW family of nucleic acid deaminases: A0A0D3EQP8, A0A0D3GSZ2, A0A0D3GZ86, A0A0D3HS29, A0A0D3HVD7
Mixed, incl. MADS SRF-like, and Protein of unknown function, DUF573: A0A0D3EMP7, A0A0D3F3T1, A0A0D3FDM1, A0A0D3FW93, A0A0D3G3D3, A0A0D3GVP9
Leucine Rich Repeat, and Pentose and glucuronate interconversions: A0A0D3G0X2, A0A0D3G998, A0A0D3GDD2, A0A0D3GMV9, A0A0D3HCR5
Mixed, incl. NuA4 histone acetyltransferase complex, and Pentacotripeptide-repeat region of PRORP: A0A0D3EK34, A0A0D3EPC3, A0A0D3F7Q7, A0A0D3FVP9, A0A0D3GYX3, A0A0D3H8D4
Mostly uncharacterized, incl. CAF1 family ribonuclease, and Enolase-phosphatase E1: A0A0D3EIJ8, A0A0D3EK87, A0A0D3ENX1, A0A0D3F2S1, A0A0D3F9Q6, A0A0D3FK65, A0A0D3FWU3, A0A0D3G2W3, A0A0D3G4D4, A0A0D3G7K2, A0A0D3GIL7, A0A0D3GKQ3, A0A0D3GKS0, A0A0D3GTZ5, A0A0D3H0Q0, A0A0D3H6U2
Mixed, incl. Mitochondrial mRNA modification, and Mitochondrial RNA processing: A0A0D3EK87, A0A0D3G2W3, A0A0D3G4D4, A0A0D3G7K2, A0A0D3GTZ5, A0A0D3H6U2
Mixed, incl. CAF1 family ribonuclease, and Enolase-phosphatase E1: A0A0D3EIJ8, A0A0D3ENX1, A0A0D3F2S1, A0A0D3F9Q6, A0A0D3FK65, A0A0D3FWU3, A0A0D3H0Q0
Mixed, incl. Spermine/spermidine synthase domain, and ubiE/COQ5 methyltransferase family: A0A0D3EMS0, A0A0D3EV41, A0A0D3FUY4, A0A0D3G793, A0A0D3GUG8, A0A0D3HN16
Mixed, incl. Receptor serine/threonine kinase binding, and Leucine Rich Repeat: A0A0D3EQZ8, A0A0D3EXA0, A0A0D3F7Y2, A0A0D3FTH8, A0A0D3G0X8, A0A0D3G3W7
Transmembrane protein GPR107/GPR108-like, and Transmembrane protein 230: A0A0D3EVZ3, A0A0D3EVZ4, A0A0D3F1F5, A0A0D3F7P8, A0A0D3F7Q9, A0A0D3FXS6, A0A0D3G8N4, A0A0D3GCE2, A0A0D3HHS9, A0A0D3HQY2
Lung seven transmembrane receptor, and Histone-lysine N-methyltransferase SUVR4/SUVR1/SUVR2: A0A0D3EVZ3, A0A0D3F1F5, A0A0D3F7P8, A0A0D3F7Q9, A0A0D3FXS6
Mixed, incl. Lipid binding protein BPI/LBP, and PCH1: A0A0D3EMV2, A0A0D3ENX4, A0A0D3EP07, A0A0D3ESM6, A0A0D3F361, A0A0D3F9F9, A0A0D3FBH6, A0A0D3FDA4, A0A0D3FVZ8, A0A0D3FXQ3, A0A0D3FZQ4, A0A0D3G210, A0A0D3GAI5, A0A0D3GFU0, A0A0D3GIS0, A0A0D3H032, A0A0D3H873, A0A0D3HNQ5
Mixed, incl. Lipid binding protein BPI/LBP, and SPARK domain: A0A0D3ENX4, A0A0D3EP07, A0A0D3F361, A0A0D3FBH6, A0A0D3FDA4, A0A0D3FVZ8, A0A0D3FZQ4, A0A0D3G210, A0A0D3GFU0, A0A0D3GIS0, A0A0D3H032, A0A0D3H873, A0A0D3HNQ5
Mixed, incl. Lipid binding protein BPI/LBP, and SPARK domain: A0A0D3ENX4, A0A0D3FBH6, A0A0D3FVZ8, A0A0D3G210, A0A0D3GFU0, A0A0D3GIS0, A0A0D3H873, A0A0D3HNQ5
PCH1, and Transposase-like protein DAYSLEEPER: A0A0D3EMV2, A0A0D3ESM6, A0A0D3F9F9, A0A0D3FXQ3, A0A0D3GAI5
Mostly uncharacterized, incl. rRNA (uridine-N3-)-methyltransferase activity, and Protein ENHANCED DISEASE RESISTANCE 2-like: A0A0D3EJ19, A0A0D3EJ87, A0A0D3EJU0, A0A0D3EJU5, A0A0D3EKP4, A0A0D3ELI9, A0A0D3EMC1, A0A0D3ESZ3, A0A0D3EUS3, A0A0D3EW45, A0A0D3EZH8, A0A0D3F6Y6, A0A0D3FA50, A0A0D3FBB0, A0A0D3FBL0, A0A0D3FG52, A0A0D3FG53, A0A0D3FKA1, A0A0D3FKX9, A0A0D3FPJ6, A0A0D3FQM6, A0A0D3FTW6, A0A0D3FUT8, A0A0D3FVL9, A0A0D3FWP6, A0A0D3FWR6, A0A0D3FWU8, A0A0D3FWU9, A0A0D3FWV2, A0A0D3FWV4, A0A0D3G0P6, A0A0D3G310, A0A0D3G6A5, A0A0D3G9I4, A0A0D3GB70, A0A0D3GBX0, A0A0D3GC33, A0A0D3GDG1, A0A0D3GLL3, A0A0D3GLU2, A0A0D3GPQ2, A0A0D3GRW8, A0A0D3GS82, A0A0D3GSG6, A0A0D3GSX0, A0A0D3GTF2, A0A0D3GWQ1, A0A0D3H1C0, A0A0D3H220, A0A0D3H4G0, A0A0D3H8B5, A0A0D3HB69, A0A0D3HB71, A0A0D3HB72, A0A0D3HDY4, A0A0D3HEB4, A0A0D3HGH4, A0A0D3HHK3, A0A0D3HQS7
Mostly uncharacterized, incl. rRNA (uridine-N3-)-methyltransferase activity, and Developmental regulator, ULTRAPETALA: A0A0D3EJ19, A0A0D3EJ87, A0A0D3EJU0, A0A0D3EKP4, A0A0D3ELI9, A0A0D3EMC1, A0A0D3EUS3, A0A0D3EW45, A0A0D3EZH8, A0A0D3FA50, A0A0D3FBB0, A0A0D3FBL0, A0A0D3FG52, A0A0D3FG53, A0A0D3FKA1, A0A0D3FKX9, A0A0D3FPJ6, A0A0D3FTW6, A0A0D3FUT8, A0A0D3FWR6, A0A0D3FWU8, A0A0D3FWU9, A0A0D3FWV4, A0A0D3G0P6, A0A0D3G310, A0A0D3G6A5, A0A0D3G9I4, A0A0D3GB70, A0A0D3GDG1, A0A0D3GLL3, A0A0D3GLU2, A0A0D3GPQ2, A0A0D3GRW8, A0A0D3GS82, A0A0D3GSG6, A0A0D3GSX0, A0A0D3GWQ1, A0A0D3H220, A0A0D3H4G0, A0A0D3H8B5, A0A0D3HB69, A0A0D3HB71, A0A0D3HB72, A0A0D3HDY4, A0A0D3HEB4, A0A0D3HHK3, A0A0D3HQS7
Mostly uncharacterized, incl. rRNA (uridine-N3-)-methyltransferase activity, and Developmental regulator, ULTRAPETALA: A0A0D3EJ87, A0A0D3EUS3, A0A0D3EW45, A0A0D3FA50, A0A0D3FG52, A0A0D3FG53, A0A0D3FKA1, A0A0D3FKX9, A0A0D3FPJ6, A0A0D3FTW6, A0A0D3FUT8, A0A0D3FWR6, A0A0D3FWU8, A0A0D3FWU9, A0A0D3FWV4, A0A0D3G0P6, A0A0D3G310, A0A0D3G6A5, A0A0D3G9I4, A0A0D3GDG1, A0A0D3GLU2, A0A0D3GPQ2, A0A0D3GRW8, A0A0D3GS82, A0A0D3GSG6, A0A0D3GSX0, A0A0D3GWQ1, A0A0D3H220, A0A0D3H4G0, A0A0D3H8B5, A0A0D3HB69, A0A0D3HB71, A0A0D3HB72, A0A0D3HDY4, A0A0D3HHK3
Mostly uncharacterized, incl. rRNA (uridine-N3-)-methyltransferase activity, and Developmental regulator, ULTRAPETALA: A0A0D3EJ87, A0A0D3EUS3, A0A0D3FA50, A0A0D3FG52, A0A0D3FG53, A0A0D3FKA1, A0A0D3FKX9, A0A0D3FPJ6, A0A0D3FTW6, A0A0D3FUT8, A0A0D3FWR6, A0A0D3FWU9, A0A0D3FWV4, A0A0D3G0P6, A0A0D3G310, A0A0D3G6A5, A0A0D3G9I4, A0A0D3GDG1, A0A0D3GLU2, A0A0D3GRW8, A0A0D3GSX0, A0A0D3GWQ1, A0A0D3H220, A0A0D3H4G0, A0A0D3H8B5, A0A0D3HB69, A0A0D3HB71, A0A0D3HB72, A0A0D3HDY4, A0A0D3HHK3
Mostly uncharacterized, incl. Uncharacterised conserved protein UCP031279, and rRNA (uridine-N3-)-methyltransferase activity: A0A0D3EJ87, A0A0D3FA50, A0A0D3FG52, A0A0D3FG53, A0A0D3FKA1, A0A0D3FKX9, A0A0D3FPJ6, A0A0D3FTW6, A0A0D3FUT8, A0A0D3FWU9, A0A0D3FWV4, A0A0D3G0P6, A0A0D3G310, A0A0D3G6A5, A0A0D3G9I4, A0A0D3GLU2, A0A0D3GRW8, A0A0D3GSX0, A0A0D3GWQ1, A0A0D3H4G0, A0A0D3H8B5, A0A0D3HB69, A0A0D3HB71, A0A0D3HDY4, A0A0D3HHK3
Mostly uncharacterized, incl. rRNA (uridine-N3-)-methyltransferase activity, and Developmental regulator, ULTRAPETALA: A0A0D3EJ87, A0A0D3FG52, A0A0D3FKA1, A0A0D3FKX9, A0A0D3FUT8, A0A0D3FWU9, A0A0D3FWV4, A0A0D3G0P6, A0A0D3G310, A0A0D3G6A5, A0A0D3G9I4, A0A0D3GLU2, A0A0D3GWQ1, A0A0D3HB69, A0A0D3HB71, A0A0D3HDY4, A0A0D3HHK3
Mixed, incl. Developmental regulator, ULTRAPETALA, and rRNA (uridine-N3-)-methyltransferase activity: A0A0D3EJ87, A0A0D3FKA1, A0A0D3FKX9, A0A0D3FUT8, A0A0D3FWV4, A0A0D3G9I4, A0A0D3HB69, A0A0D3HB71, A0A0D3HDY4, A0A0D3HHK3
Mixed, incl. rRNA (uridine-N3-)-methyltransferase activity, and Transcriptional repressor, ovate: A0A0D3FKX9, A0A0D3FWV4, A0A0D3HB69, A0A0D3HDY4, A0A0D3HHK3
Mixed, incl. rRNA (uridine-N3-)-methyltransferase activity, and Protein NDR1-like: A0A0D3FG52, A0A0D3FWU9, A0A0D3G0P6, A0A0D3G310, A0A0D3GWQ1
Mixed, incl. Uncharacterized protein At3g17950-like, and Heavy metal-associated isoprenylated plant protein 16/46: A0A0D3FA50, A0A0D3FG53, A0A0D3FTW6, A0A0D3GRW8, A0A0D3H4G0, A0A0D3H8B5
Mixed, incl. Protein ENHANCED DISEASE RESISTANCE 2-like, and Porin domain superfamily: A0A0D3EJ19, A0A0D3EJU0, A0A0D3EKP4, A0A0D3ELI9, A0A0D3EMC1, A0A0D3EZH8, A0A0D3GB70, A0A0D3GLL3, A0A0D3HEB4, A0A0D3HQS7
Mixed, incl. Zinc-ribbon, and Translation elongation factor activity: A0A0D3EJ19, A0A0D3EKP4, A0A0D3EMC1, A0A0D3GLL3, A0A0D3HQS7
Mixed, incl. Hydrophobic seed protein, and rRNA (uridine-N3-)-methyltransferase activity: A0A0D3F6Y6, A0A0D3FVL9, A0A0D3GBX0, A0A0D3GTF2, A0A0D3H1C0
